DUMP biosynthesis in Leptonema illini DSM 21528

Class: Pyrimidine metabolism. Proteins placed by automatic annotation (unreviewed entries).

Sub-pathway: dUMP from dCTP
Step 1 of 1: dCTP deaminase (dUMP-forming) (EC 3.5.4.30). Genes: dcd (Lepil_1049, H2CG66)
  dCTP + 2 H2O = dUMP + NH4(+) + diphosphate [RHEA:19205]

Sub-pathway: dUMP from dCTP (dUTP route)
Step 2 of 2: dUTP diphosphatase (EC 3.6.1.23). Genes: dut (Lepil_3954, H2CB09)
  dUTP + H2O = dUMP + diphosphate + H(+) [RHEA:10248]
